Molybdopterin biosynthesis in Helicobacter apodemus

Class: Cofactor biosynthesis. Proteins placed by automatic annotation (unreviewed entries).

Member: molybdopterin synthase (EC 2.8.1.12). Genes: LS72_008235 (A0A4U8UD93)
  2 [molybdopterin-synthase sulfur-carrier protein]-C-terminal-Gly-aminoethanethioate + cyclic pyranopterin phosphate + H2O = molybdopterin + 2 [molybdopterin-synthase sulfur-carrier protein]-C-terminal Gly-Gly + 2 H(+) [RHEA:26333]
Member: molybdopterin adenylyltransferase (EC 2.7.7.75). Genes: LS72_008245 (A0A2U8FC85)
  molybdopterin + ATP + H(+) = adenylyl-molybdopterin + diphosphate [RHEA:31331]
Member: molybdopterin molybdotransferase (EC 2.10.1.1). Genes: LS72_006570 (A0A4U8UCX4), LS72_006010 (A0A4U8UG02)
  adenylyl-molybdopterin + molybdate = Mo-molybdopterin + AMP + H(+) [RHEA:35047]
Member: GTP 3',8-cyclase (EC 4.1.99.22). Genes: moaA (LS72_004110, A0A4U8UH18)
  GTP + AH2 + S-adenosyl-L-methionine = (8S)-3',8-cyclo-7,8-dihydroguanosine 5'-triphosphate + 5'-deoxyadenosine + L-methionine + A + H(+) [RHEA:49576]
Member: cyclic pyranopterin monophosphate synthase (EC 4.6.1.17). Genes: moaC (LS72_007670, A0A4U8UDT7)
  (8S)-3',8-cyclo-7,8-dihydroguanosine 5'-triphosphate = cyclic pyranopterin phosphate + diphosphate [RHEA:49580]
